Inositol phosphate metabolism - Streptomyces yunnanensis
KEGG pathway syun00562
Organism: Streptomyces yunnanensis (Prokaryotes > Bacteria > Actinomycetota > Streptomyces)
Derived from the reference map by orthology, which does not show that the pathway is active here.
Class: Metabolism > Carbohydrate metabolism

Reactions:
1D-myo-Inositol 3-phosphate => myo-Inositol. 1D-myo-Inositol 3-phosphate + H2O <=> myo-Inositol + Orthophosphate (R01187, EC 3.1.3.25). Catalysed by myo-inositol-1(or 4)-monophosphatase: MOV08_01760, MOV08_12190.
1-Phosphatidyl-D-myo-inositol => Inositol 1-phosphate. 1-Phosphatidyl-D-myo-inositol + H2O <=> Inositol 1-phosphate + 1,2-Diacyl-sn-glycerol (R03332, EC 3.1.4.3). Catalysed by phospholipase C: MOV08_04625.
Inositol 1-phosphate => myo-Inositol. Inositol 1-phosphate + H2O <=> myo-Inositol + Orthophosphate (R01185, EC 3.1.3.25). Catalysed by myo-inositol-1(or 4)-monophosphatase: MOV08_01760, MOV08_12190.
1D-myo-Inositol 3-phosphate => 1-Phosphatidyl-1D-myo-inositol 3-phosphate. 1D-myo-Inositol 3-phosphate + CDP-diacylglycerol <=> 1-Phosphatidyl-1D-myo-inositol 3-phosphate + CMP (R13328, EC 2.7.8.-). Catalysed by phosphatidylinositol phosphate synthase: MOV08_33180.
myo-Inositol 4-phosphate => myo-Inositol. myo-Inositol 4-phosphate + H2O <=> myo-Inositol + Orthophosphate (R01186, EC 3.1.3.25). Catalysed by myo-inositol-1(or 4)-monophosphatase: MOV08_01760, MOV08_12190.
D-Glucose 6-phosphate <=> 1D-myo-Inositol 3-phosphate (R07324, EC 5.5.1.4). Catalysed by myo-inositol-1-phosphate synthase: MOV08_21350.

Other genes on the map:
MOV08_04795: alkaline phosphatase family protein [K21302; EC 3.1.3.64]
